phospholipid desaturation in Fistulifera solaris
Subsystem of 16bestgem Fistulifera solaris, a genome-scale metabolic model of Fistulifera solaris. It holds 3 reactions and 2 genes.

1. RXN-1725
   1-oleoyl-2-palmitoyl-phosphatidylglycerol + dioxygen + 2 a reduced ferredoxin [iron-sulfur] cluster + 2 H+ -> 1-oleoyl-2-(3E)-hexadecenoyl-phosphatidylglycerol + 2 H2O + 2 an oxidized ferredoxin [iron-sulfur] cluster  (cytosol)
   Genes: FisN_7Lh336 and FisN_7Hh336

2. RXN-8318
   1-linoleoyl-2-palmitoyl-phosphatidylglycerol + dioxygen + 2 a reduced ferredoxin [iron-sulfur] cluster + 2 H+ -> 1-linoleoyl-2-(3E)-hexadecenoyl-phosphatidylglycerol + 2 H2O + 2 an oxidized ferredoxin [iron-sulfur] cluster  (cytosol)
   Genes: FisN_7Lh336 and FisN_7Hh336

3. RXN-8319
   dioxygen + 2 a reduced ferredoxin [iron-sulfur] cluster + 2 H+ + 1-α-linolenoyl-2-palmitoyl-phosphatidylglycerol -> 1-α-linolenoyl-2-(3E)-hexadecenoyl-phosphatidylglycerol + 2 an oxidized ferredoxin [iron-sulfur] cluster + 2 H2O  (cytosol)
   Genes: FisN_7Lh336 and FisN_7Hh336